Propanoate metabolism - Gardnerella swidsinskii
KEGG pathway gsw00640
Organism: Gardnerella swidsinskii (Prokaryotes > Bacteria > Actinomycetota > Gardnerella)
Genes are placed on KEGG's reference pathway by orthology. The organism may not use every step.
Class: Metabolism > Carbohydrate metabolism

Reactions:
- Propanoyl-CoA => (S)-Methylmalonyl-CoA. ATP + Propanoyl-CoA + HCO3- <=> ADP + Orthophosphate + (S)-Methylmalonyl-CoA (R01859, EC 6.4.1.3). Catalysed by acetyl-CoA/propionyl-CoA/long-chain acyl-CoA carboxylase, biotin carboxylase, biotin carboxyl carrier protein: K9E37_02400.
- Propanoyl phosphate <=> Propanoyl-CoA. Propanoyl-CoA + Orthophosphate <=> Propanoyl phosphate + CoA (R00921, EC 2.3.1.8). Catalysed by phosphate acetyltransferase: pta (K9E37_06240).
- 2-Oxobutanoate <=> Propanoyl-CoA. 2-Oxobutanoate + CoA <=> Propanoyl-CoA + Formate (R06987, EC 2.3.1.54). Catalysed by formate C-acetyltransferase: pflB (K9E37_01050).
- Propanoate <=> Propanoyl phosphate. ATP + Propanoate <=> ADP + Propanoyl phosphate (R01353, EC 2.7.2.1). Catalysed by acetate kinase: K9E37_06235.
- Acetyl-CoA => Malonyl-CoA. ATP + Acetyl-CoA + HCO3- <=> ADP + Orthophosphate + Malonyl-CoA (R00742, EC 6.4.1.2). Catalysed by acetyl-CoA/propionyl-CoA/long-chain acyl-CoA carboxylase, biotin carboxylase, biotin carboxyl carrier protein: K9E37_02400.
- 2-Hydroxybutanoic acid <=> 2-Oxobutanoate. 2-Hydroxybutanoic acid + NAD+ <=> 2-Oxobutanoate + NADH + H+ (R01000, EC 1.1.1.27). Catalysed by L-lactate dehydrogenase: K9E37_00035, K9E37_06040.
